Redox homeostasis > thiol-based redox regulation > thioredoxin activities > Y-type thioredoxin
Triticum turgidum, MapMan bin assignment (PLAZA 5.0)

Identifier: 10.4.3.6
Parent bin: Redox homeostasis > thiol-based redox regulation > thioredoxin activities

Genes assigned to this bin (1):
- TRITD3Bv1G273520
